MapMan bin: Coenzyme metabolism > prenylquinone biosynthesis > solanesyl diphosphate synthase activities > trans-long-chain prenyl diphosphate synthase (PPPS)
Species: Brassica oleracea
Database: MapMan bin assignment (PLAZA 5.0)
Identifier: 7.8.2.2
Parent bin: Coenzyme metabolism > prenylquinone biosynthesis > solanesyl diphosphate synthase activities

Genes assigned to this bin (1):
- BolC3t14624H
